Organism: Paenibacillus rhizophilus. Proteins placed by automatic annotation (unreviewed entries).

Sub-pathway: XMP from xanthine
Step 1 of 1: xanthine phosphoribosyltransferase (EC 2.4.2.22). Genes: xpt (EH198_20080, A0A3N9NZ51), xpt (EH198_19665, A0A3N9P1L9), xpt (EH198_13130, A0A3N9P4V8)
  XMP + diphosphate = xanthine + 5-phospho-alpha-D-ribose 1-diphosphate [RHEA:10800]

Pathway: XMP biosynthesis via salvage pathway (purine metabolism) in Paenibacillus rhizophilus.
